Organism: Amazona aestiva. Proteins placed by automatic annotation (unreviewed entries).

Sub-pathway: (R)-noradrenaline from dopamine
Step 1 of 1: dopamine beta-monooxygenase (EC 1.14.17.1). Genes: AAES_60586 (A0A0Q3RD20)
  dopamine + 2 L-ascorbate + O2 = (R)-noradrenaline + 2 monodehydro-L-ascorbate radical + H2O [RHEA:19117]

Pathway: (R)-noradrenaline biosynthesis (catecholamine biosynthesis) in Amazona aestiva.
